L-homocysteine biosynthesis in Tigriopus californicus

Class: Amino-acid biosynthesis. Proteins placed by automatic annotation (unreviewed entries).

Sub-pathway: L-homocysteine from S-adenosyl-L-homocysteine
Step 1 of 1: adenosylhomocysteinase (EC 3.13.2.1). Genes: TCAL_14653 (A0A553P6V7)
  S-adenosyl-L-homocysteine + H2O = L-homocysteine + adenosine [RHEA:21708]
